One subsystem of KBase model GCF_000144915.1, a genome-scale metabolic model of Acidilobus saccharovorans 345-15: 12 reactions and 10 genes.
The model file names no subsystems; reactions are grouped by the subsystem or pathway that their identifiers have in BiGG, VMH, KEGG or MetaCyc, so a group may be only a fragment of its pathway.

1. O3-acetyl-L-serine:hydrogen-sulfide 2-amino-2-carboxyethyltransferase, EC 2.5.1.47, 2.5.1.65
   H2S + O-Acetyl-L-serine -> Acetate + L-Cysteine  (cytosol)
   Genes: ASAC_RS03975

2. O-Acetyl-L-homoserine succinate-lyase (adding cysteine), EC 2.5.1.48
   L-Cysteine + O-Acetyl-L-homoserine <-> Acetate + H+ + Cystathionine  (cytosol)
   Genes: ASAC_RS04330

3. O-Succinyl-L-homoserine succinate-lyase (deaminating; 2-oxobutanoate-forming), EC 2.5.1.48, 4.3.1.-
   H2O + O-Succinyl-L-homoserine -> NH3 + Succinate + H+ + 2-Oxobutyrate  (cytosol)
   Genes: ASAC_RS04330

4. L-methionine methanethiol-lyase (deaminating;2-oxobutanoate-forming), EC 4.4.1.11
   NH3 + 2-Oxobutyrate + MTTL -> H2O + L-Methionine  (cytosol)

5. 5-Methyltetrahydropteroyltri-L-glutamate:L-homocysteine S-methyltransferase, EC 2.1.1.14
   Homocysteine + 5-Methyltetrahydropteroyltri-L-glutamate <-> L-Methionine + Tetrahydropteroyltri-L-glutamate  (cytosol)
   Genes: ASAC_RS01660 and ASAC_RS01655

6. ATP:L-methionine S-adenosyltransferase, EC 2.5.1.6
   H2O + ATP + L-Methionine -> Phosphate + PPi + S-Adenosyl-L-methionine + H+  (cytosol)
   Genes: ASAC_RS05880

7. S-adenosyl-L-methionine carboxy-lyase [(5-deoxy-5-adenosyl)(3-aminopropyl)methylsulfonium-forming], EC 4.1.1.50
   S-Adenosyl-L-methionine + H+ -> CO2 + S-Adenosylmethioninamine  (cytosol)
   Genes: speD [ASAC_RS05045]

8. S-Adenosylmethioninamine:putrescine 3-aminopropyltransferase, EC 2.5.1.16
   Putrescine + S-Adenosylmethioninamine -> H+ + 5-Methylthioadenosine + Spermidine  (cytosol)
   Genes: speE [ASAC_RS06435]

9. S-methyl-5'-thioadenosine:phosphate S-methyl-5-thio-alpha-D-ribosyl-transferase, EC 2.4.2.28
   Phosphate + 5-Methylthioadenosine <-> Adenine + methylthioribose-1-phosphate  (cytosol)
   Genes: ASAC_RS05010

10. 5-Methylthio-5-deoxy-D-ribose-1-phosphate ketol-isomerase, EC 5.3.1.23
   methylthioribose-1-phosphate <-> methylthioribulose-1-phosphate  (cytosol)
   Genes: mtnA [ASAC_RS04090]

11. S-Adenosyl-L-homocysteine hydrolase, EC 3.3.1.1
   H2O + S-Adenosyl-homocysteine <-> Homocysteine + Adenosine  (cytosol)
   Genes: ASAC_RS04170

12. L-Cysteine hydrogen-sulfide-lyase (deaminating; pyruvate-forming), EC 4.1.99.1, 4.4.1.1, 4.4.1.28
   NH3 + Pyruvate + H+ + H2S -> H2O + L-Cysteine  (cytosol)

Genes: ASAC_RS03975, mtnA, ASAC_RS05010, ASAC_RS01660, ASAC_RS01655, ASAC_RS05880, ASAC_RS04330, speE, ASAC_RS04170, speD

Subsystem: Cysteine and methionine metabolism